A KEGG organism pathway
Organism: Microbacterium wangchenii (Prokaryotes > Bacteria > Actinomycetota > Microbacterium)
Genes are placed on KEGG's reference pathway by orthology. The organism may not use every step.

Reactions:
- Benzoyl phosphate => Benzoate. Benzoyl phosphate + H2O <=> Benzoate + Orthophosphate (R01421, EC 3.6.1.7). Catalysed by acylphosphatase: E4K62_14135.
- Vanillate => 3,4-Dihydroxybenzoate. Vanillate + Tetrahydrofolate <=> 3,4-Dihydroxybenzoate + 5-Methyltetrahydrofolate (R10136, EC 2.1.1.341). Catalysed by vanillate/3-O-methylgallate O-demethylase: E4K62_02375, E4K62_17420, E4K62_17600, E4K62_18420.
- Links Ferulate and Feruloyl-CoA. Ferulate + CoA + ATP <=> Feruloyl-CoA + Products of ATP breakdown (R05744, EC 6.2.1.34). Catalysed by trans-feruloyl-CoA synthase: E4K62_17330.
- Phenol => Catechol. Phenol + Oxygen + NADPH + H+ <=> Catechol + NADP+ + H2O (R00815, EC 1.14.13.7). Catalysed by phenol 2-monooxygenase (NADPH): E4K62_04510.
- Crotonoyl-CoA => (S)-3-Hydroxybutanoyl-CoA. (S)-3-Hydroxybutanoyl-CoA <=> Crotonoyl-CoA + H2O (R03026, EC 4.2.1.17). Catalysed by enoyl-CoA hydratase: E4K62_16890.
- Benzonitrile => Benzoate. Benzonitrile + 2 H2O <=> Benzoate + Ammonia (R05591, EC 3.5.5.1). Catalysed by nitrilase: E4K62_06530.
- Benzamide => Benzoate. Benzamide + H2O <=> Benzoate + Ammonia (R05590, EC 3.5.1.4). Catalysed by amidase: E4K62_00490, E4K62_05660, E4K62_13685.
- 3-O-Methylgallate => Gallate. 3-O-Methylgallate + Tetrahydrofolate <=> Gallate + 5-Methyltetrahydrofolate (R09271, EC 2.1.1.341). Catalysed by vanillate/3-O-methylgallate O-demethylase: E4K62_02375, E4K62_17420, E4K62_17600, E4K62_18420.
- 5-Carboxyvanillic acid => Vanillate. 5-Carboxyvanillic acid <=> Vanillate + CO2 (R09278). Catalysed by 5-carboxyvanillate decarboxylase: E4K62_17365.

This pathway is Aminobenzoate degradation - Microbacterium wangchenii.
KEGG pathway mwa00627
Class: Metabolism > Xenobiotics biodegradation and metabolism
